MapMan bin: Cellular respiration > oxidative phosphorylation > cytochrome c oxidase complex > core components > component COX5b
Species: Brassica napus
Database: MapMan bin assignment (PLAZA 5.0)
Identifier: 2.4.5.1.4
Parent bin: Cellular respiration > oxidative phosphorylation > cytochrome c oxidase complex > core components

Genes assigned to this bin (12):
- A01p38450
- A02p23700
- A03p39400
- A05p33780
- A05p33790
- C01p48770
- C01p48780
- C02p37460
- C03p47780
- C03p47790
- C05p50790
- C05p50800
